RNA processing > mRNA silencing > miRNA pathway > miRNA uridylation and cytidylation > uridylyltransferase (HESO1)
Vanilla planifolia, MapMan bin assignment (PLAZA 5.0)

Identifier: 16.9.2.9.1
Parent bin: RNA processing > mRNA silencing > miRNA pathway > miRNA uridylation and cytidylation

Genes assigned to this bin (2):
- HPP92_015384
- HPP92_027009
